Organism: Kitasatospora kifunensis. Proteins placed by automatic annotation (unreviewed entries).

Sub-pathway: AMP from ADP
Step 1 of 1: adenylate kinase (EC 2.7.4.3). Genes: adk (FHR34_004211, A0A7W7R4C6)
  AMP + ATP = 2 ADP [RHEA:12973]

Sub-pathway: AMP from adenine
Step 1 of 1: adenine phosphoribosyltransferase (EC 2.4.2.7). Genes: apt (FHR34_005775, A0A7W7R7D9)
  AMP + diphosphate = 5-phospho-alpha-D-ribose 1-diphosphate + adenine [RHEA:16609]

Pathway: AMP biosynthesis via salvage pathway (purine metabolism) in Kitasatospora kifunensis.
